stellatic acid biosynthesis in Chlorella ohadii
Subsystem of Chlorella Ohadii GEM (fayazsoleymani/c_ohadii_GEM), a genome-scale metabolic model of Chlorella ohadii. It holds 3 reactions and 3 genes.
The model file names no subsystems; reactions are grouped by the subsystem or pathway that their identifiers have in BiGG, VMH, KEGG or MetaCyc, so a group may be only a fragment of its pathway.

reaction | equation | compartment | EC | gene rule | PMID
FPPSYN-RXN: farnesyl diphosphate synthase;omega,E,E-farnesyl diphosphate synthase;farnesyl pyrophosphate synthase | isopentenyl diphosphate [thylakoidPlastid] + geranyl diphosphate [thylakoidPlastid] + 0.000483341 prot_KAI7838657.1 [0] -> (2E,6E)-farnesyl diphosphate [thylakoidPlastid] + diphosphate [thylakoidPlastid] | several | 2.5.1.10 | KAI7838529.1 | -
FARNESYLTRANSTRANSFERASE-RXN: omega,E,E,E-geranyl-geranyl diphosphate synthase;farnesyltranstransferase;geranylgeranyl pyrophosphate synthase;geranylgeranyl diohosphate synthase;geranylgeranyl diphosphate synthase;fusicoccadiene synthase | isopentenyl diphosphate [thylakoidPlastid] + (2E,6E)-farnesyl diphosphate [thylakoidPlastid] + 0.000613312 prot_KAI7837013.1 [0] -> geranylgeranyl diphosphate [thylakoidPlastid] + diphosphate [thylakoidPlastid] | several | 2.5.1.29 | KAI7838529.1 | -
arm_GPPSYN-RXN: dimethylallyltransferase;geranyl pyrophosphate synthase;geranyl diphosphate synthase;geranylpyrophosphate synthase;dimethylallyltranstransferase | prenyl diphosphate [cytoplasm] + isopentenyl diphosphate [cytoplasm] -> pmet_GPPSYN-RXN [0] | several | 2.5.1.1 | KAI7838529.1 and KAI7838536.1 and KAI7842723.1 | -